Pathway: Bacterial secretion system - Acidithiobacillus ferriphilus
KEGG pathway afp03070
Organism: Acidithiobacillus ferriphilus (Prokaryotes > Bacteria > other Pseudomonadota > Acidithiobacillus)
Projected from a reference pathway through KEGG orthologs, so not all of it need apply to this organism.
Class: Environmental Information Processing > Membrane transport

Gram-negative bacteria secrete a wide range of proteins whose functions include biogenesis of organelles, such as pilli and flagella, nutrient acquisition, virulence, and efflux of drugs and other toxins. Six distinct secretion systems have been shown to mediate protein export through the inner and outer membranes of Gram-negative bacteria. These pathways are highly conserved throughout the Gram-negative bacterial species. In Gram-positive bacteria, secreted proteins are commonly translocated across the single membrane by the Sec pathway or the two-arginine (Tat) pathway.

## Genes
* K1Y48_03575: TolC family protein [K12340]
* K1Y48_09290: TolC family protein [K12340]
* K1Y48_09695: TolC family outer membrane protein [K12340]
* secD (K1Y48_00465): protein translocase subunit SecD [K03072]
* secF (K1Y48_00460): protein translocase subunit SecF [K03074]
* secE (K1Y48_07855): preprotein translocase subunit SecE [K03073]
* secG (K1Y48_02015): preprotein translocase subunit SecG [K03075]
* secY (K1Y48_08020): preprotein translocase subunit SecY [K03076]
* yajC (K1Y48_00470): preprotein translocase subunit YajC [K03210]
* yidC (K1Y48_03820): membrane protein insertase YidC [K03217]
* secA (K1Y48_07420): preprotein translocase subunit SecA [K03070; EC 7.4.2.8]
* ftsY (K1Y48_02895): signal recognition particle-docking protein FtsY [K03110]
* secB (K1Y48_00795): protein-export chaperone SecB [K03071]
* ffh (K1Y48_03195): signal recognition particle protein [K03106; EC 3.6.5.4]
* tatA (K1Y48_06805): Sec-independent protein translocase subunit TatA [K03116]
* tatB (K1Y48_06800): Sec-independent protein translocase protein TatB [K03117]
* tatC (K1Y48_06795): twin-arginine translocase subunit TatC [K03118]
* K1Y48_04805: type II secretion system GspH family protein [K10926]
